Polypeptide chain elongation in Perkinsus marinus ATCC 50983

Class: Protein biosynthesis. Proteins placed by automatic annotation (unreviewed entries).

Member. Genes: Pmar_PMAR023488 (C5KKQ0)
  ATP + H2O = ADP + phosphate + H(+) [RHEA:13065]
Other members. Genes: Pmar_PMAR003373 (C5KH54)
